Organism: Triticum turgidum
Source: MapMan bin assignment (PLAZA 5.0)

Genes assigned to this bin (2):
- TRITD7Av1G087190
- TRITD7Bv1G061540

MapMan bin: Cellular respiration > oxidative phosphorylation > cytochrome c oxidase complex > accessory assembly components > component COX15
Identifier: 2.4.5.2.3
Parent bin: Cellular respiration > oxidative phosphorylation > cytochrome c oxidase complex > accessory assembly components
